Viral life cycle - HIV-1 - Polynucleobacter paludilacus
KEGG pathway ppal03250
Organism: Polynucleobacter paludilacus (Prokaryotes > Bacteria > Betaproteobacteria > Polynucleobacter)
Derived from the reference map by orthology, which does not show that the pathway is active here.
Class: Genetic Information Processing > Information processing in viruses

[Genes]
  AOC06_04165: peptidylprolyl isomerase [K03767; EC 5.2.1.8]
